Porphyrin metabolism - Lacticaseibacillus huelsenbergensis
KEGG pathway lhn00860
Organism: Lacticaseibacillus huelsenbergensis (Prokaryotes > Bacteria > Bacilli > Lacticaseibacillus)
Projected from a reference pathway through KEGG orthologs, so not all of it need apply to this organism.
Only part of this genome's gene assignments is listed here.
Class: Metabolism > Metabolism of cofactors and vitamins

Reactions
Coproporphyrinogen III => Protoporphyrinogen IX. Coproporphyrinogen III + 2 S-Adenosyl-L-methionine <=> Protoporphyrinogen IX + 2 CO2 + 2 L-Methionine + 2 5'-Deoxyadenosine (R06895, EC 1.3.98.3). Catalysed by oxygen-independent coproporphyrinogen III oxidase: hemW (LHUE1_002604).
Protoporphyrin => Heme. Protoporphyrin + Fe2+ <=> Heme + 2 H+ (R00310, EC 4.98.1.1). Catalysed by protoporphyrin/coproporphyrin ferrochelatase: hemH (LHUE1_000091).
Coproporphyrin III => Fe-coproporphyrin III. Fe-coproporphyrin III + 2 H+ <=> Coproporphyrin III + Fe2+ (R11329, EC 4.99.1.9). Catalysed by protoporphyrin/coproporphyrin ferrochelatase: hemH.
Bilirubin beta-diglucuronide => D-Urobilinogen. Bilirubin beta-diglucuronide + 2 H2O + 3 Reduced acceptor <=> D-Urobilinogen + 2 D-Glucuronate + 3 Acceptor (R04979, EC 3.2.1.31). Catalysed by beta-glucuronidase: uidA (LHUE1_001118).
